# Rc3h2
Organism: Rattus norvegicus (translated from human by orthology)
Identifier: A0A0G2K9L3

Regulation collected from pathway and interaction resources:
Binding partners, no direction known: Ube2n [HINT, Lit-BM-17; PMID 26489670, 19549727]